MapMan bin: Protein homeostasis > ubiquitin-proteasome system > ubiquitin-fold protein conjugation > ubiquitin conjugation (ubiquitylation) > ubiquitin-ligase E3 activities > RING-domain E3 ligase activities > RING-v-class E3 ligase
Species: Trochodendron aralioides
Database: MapMan bin assignment (PLAZA 5.0)
Identifier: 19.2.2.1.4.3.4
Parent bin: Protein homeostasis > ubiquitin-proteasome system > ubiquitin-fold protein conjugation > ubiquitin conjugation (ubiquitylation) > ubiquitin-ligase E3 activities > RING-domain E3 ligase activities

Genes assigned to this bin (16):
- TAR362G0516
- TAR365G0713
- TAR371G1289
- TAR374G0631
- TAR374G1382
- TAR622G0383
- TAR622G0633
- TAR623G1263
- TAR627G0312
- TAR629G1384
- TAR629G1543
- TAR633G0812
- TAR633G1555
- TAR633G2057
- TAR633G2525
- TAR636G0930
